Vitamin B12 metabolism in Haemophilus influenzae Hi375
Subsystem of AGORA2 Haemophilus influenzae Hi375, a genome-scale metabolic model of Haemophilus influenzae Hi375, version 2.01. It holds 9 reactions.
Reactions are grouped by the subsystem they have in other AGORA2 strains.

reaction | equation | compartment | EC | gene rule | PMID
Cobinamide adenyltransferase | ATP + Cobinamide + H+ ⇌ Adenosyl cobinamide + triphosphate(5-) | cytoplasm | 2.5.1.17 | - | -
Adenosyl cobinamide kinase | Adenosyl cobinamide + ATP → Adenosyl cobinamide phosphate + ADP + H+ | cytoplasm | 2.7.1.156 | - | -
Adenosyl cobinamide phosphate guanyltransferase | Adenosyl cobinamide phosphate + GTP + H+ → Adenosine-GDP-cobinamide + Diphosphate | cytoplasm | 2.7.1.156 | - | -
Adenosylcobalamin 5-phosphate synthase | Adenosine-GDP-cobinamide + N1-(alpha-D-ribosyl)-5,6-dimethylbenzimidazole → Adenosylcobalamin + GMP + H+ | cytoplasm | 3.1.3.73 | - | -
Oxygen Independent coproporphyrinogen-III oxidase | 2 S-Adenosyl-L-methionine + Coproporphyrinogen III → 2 CO2 + 2 5-Deoxyadenosine + 2 L-methionine + Protoporphyrinogen IX | cytoplasm | 1.3.99.22 | - | -
alpha-ribazole 5-phosphate phosphatase | N1-(5-Phospho-alpha-D-ribosyl)-5,6-dimethylbenzimidazole + H2O → phosphate + N1-(alpha-D-ribosyl)-5,6-dimethylbenzimidazole | cytoplasm | 3.1.3.- | - | -
uroporphyrinogen methyltransferase | 2 S-Adenosyl-L-methionine + Uroporphyrinogen III → 2 S-Adenosyl-L-homocysteine + dihydrosirohydrochlorin + H+ | cytoplasm | 2.1.1.107 | - | -
sirohydrochlorin dehydrogenase (NAD) | dihydrosirohydrochlorin + NAD+ → H+ + NADH + sirohydrochlorin | cytoplasm | 1.3.1.76, 2.1.1.107 | - | -
sirohydrochlorin ferrochelatase | Fe2+ + sirohydrochlorin → 3 H+ + Siroheme | cytoplasm | 2.1.1.107, 1.3.1.76, 4.99.1.4 | - | -